One subsystem of Gut microbiome atlas model msp_1051, a genome-scale metabolic model of unclassified Gordonibacter (metagenomic species pangenome msp_1051): 5 reactions.
The model file names no subsystems; reactions are grouped by the subsystem or pathway that their identifiers have in BiGG, VMH, KEGG or MetaCyc, so a group may be only a fragment of its pathway.

1. 5-Oxoproline amidohydrolase (ATP-hydrolysing), EC 3.5.2.9
   2 H2O + ATP + 5-Oxoproline -> ADP + Phosphate + L-Glutamate + H+  (cytosol)

2. glutathione hydralase (periplasmic), EC 2.3.2.2, 3.4.11.4
   H2O + GSH <-> L-Glutamate + Cys-Gly  (cytosol)

3. L-Glutamate:L-cysteine gamma-ligase (ADP-forming), EC 6.3.2.2
   ATP + L-Glutamate + L-Cysteine -> ADP + Phosphate + H+ + gamma-Glutamylcysteine  (cytosol)

4. membrane alanyl aminopeptidase, EC 3.4.11.2, 3.4.11.1, 3.4.11.23, 3.4.13.3
   H2O + Cys-Gly <-> Glycine + L-Cysteine  (cytosol)

5. S-adenosylmethioninamine:cadaverine 3-aminopropyltransferase, EC 2.5.1.16
   S-Adenosylmethioninamine + Cadaverine -> H+ + 5-Methylthioadenosine + Aminopropylcadaverine  (cytosol)

Subsystem: Glutathione metabolism